L-lysine degradation via saccharopine pathway in Albimonas pacifica

Class: Amino-acid degradation. Proteins placed by automatic annotation (unreviewed entries).

Sub-pathway: glutaryl-CoA from L-lysine
Step 6 of 6: dihydrolipoyllysine-residue succinyltransferase (EC 2.3.1.61). Genes: SAMN05216258_104240 (A0A1I3FF67)
  N(6)-[(R)-dihydrolipoyl]-L-lysyl-[protein] + succinyl-CoA = N(6)-[(R)-S(8)-succinyldihydrolipoyl]-L-lysyl-[protein] + CoA [RHEA:15213]
